L-alanine degradation via dehydrogenase pathway in Streptomyces cyaneochromogenes

Class: Amino-acid degradation. Proteins placed by automatic annotation (unreviewed entries).

Sub-pathway: NH(3) and pyruvate from L-alanine
Step 1 of 1: alanine dehydrogenase (EC 1.4.1.1). Genes: ald (EJ357_10120, A0A3S9MMA2)
  L-alanine + NAD(+) + H2O = pyruvate + NH4(+) + NADH + H(+) [RHEA:18405]
